DTTP biosynthesis in Pseudovibrio axinellae

Class: Pyrimidine metabolism. Proteins placed by automatic annotation (unreviewed entries).

Member: thymidylate synthase (EC 2.1.1.45). Genes: thyA (PsAD2_00747, A0A161XHQ9)
  dUMP + (6R)-5,10-methylene-5,6,7,8-tetrahydrofolate = 7,8-dihydrofolate + dTMP [RHEA:12104]
